MapMan bin: Lipid metabolism > fatty acid biosynthesis > plastidial fatty acid synthase (ptFAS) system > ketoacyl-ACP synthase (ptKAS) activities
Species: Chenopodium quinoa
Database: MapMan bin assignment (PLAZA 5.0)
Identifier: 5.1.4.2
Parent bin: Lipid metabolism > fatty acid biosynthesis > plastidial fatty acid synthase (ptFAS) system
Child terms with annotated genes: Lipid metabolism > fatty acid biosynthesis > plastidial fatty acid synthase (ptFAS) system > ketoacyl-ACP synthase (ptKAS) activities > ketoacyl-ACP synthase I (2); Lipid metabolism > fatty acid biosynthesis > plastidial fatty acid synthase (ptFAS) system > ketoacyl-ACP synthase (ptKAS) activities > ketoacyl-ACP synthase II (2); Lipid metabolism > fatty acid biosynthesis > plastidial fatty acid synthase (ptFAS) system > ketoacyl-ACP synthase (ptKAS) activities > ketoacyl-ACP synthase III (4)

Lipid metabolism > fatty acid biosynthesis > plastidial fatty acid synthase (ptFAS) system > ketoacyl-ACP synthase (ptKAS) activities > ketoacyl-ACP synthase I (2):
LOC110690511, LOC110728601

Lipid metabolism > fatty acid biosynthesis > plastidial fatty acid synthase (ptFAS) system > ketoacyl-ACP synthase (ptKAS) activities > ketoacyl-ACP synthase II (2):
LOC110721806, LOC110715929

Lipid metabolism > fatty acid biosynthesis > plastidial fatty acid synthase (ptFAS) system > ketoacyl-ACP synthase (ptKAS) activities > ketoacyl-ACP synthase III (4):
LOC110704616, LOC110732746, LOC110733002, LOC110734252
